IMP biosynthesis via de novo pathway in Saccharomyces cerevisiae

Class: Purine metabolism. Proteins placed by automatic annotation (unreviewed entries).

Sub-pathway: 5-amino-1-(5-phospho-D-ribosyl)imidazole from N(2)-formyl-N(1)-(5-phospho-D-ribosyl)glycinamide
Step 1 of 2: phosphoribosylformylglycinamidine synthase (EC 6.3.5.3). Genes: ADE6 (E9P9A5)
  N(2)-formyl-N(1)-(5-phospho-beta-D-ribosyl)glycinamide + L-glutamine + ATP + H2O = 2-formamido-N(1)-(5-O-phospho-beta-D-ribosyl)acetamidine + L-glutamate + ADP + phosphate + H(+) [RHEA:17129]
